Pyridoxine 5'-phosphate biosynthesis in Roseateles oligotrophus

Class: Cofactor biosynthesis. Proteins placed by automatic annotation (unreviewed entries).

Sub-pathway: pyridoxine 5'-phosphate from D-erythrose 4-phosphate
Step 3 of 5: phosphoserine transaminase (EC 2.6.1.52). Genes: serC (HNP55_000183, A0A840L647)
  4-(phosphooxy)-L-threonine + 2-oxoglutarate = (R)-3-hydroxy-2-oxo-4-phosphooxybutanoate + L-glutamate [RHEA:16573]
  O-phospho-L-serine + 2-oxoglutarate = 3-phosphooxypyruvate + L-glutamate [RHEA:14329]
Step 5 of 5: pyridoxine 5'-phosphate synthase (EC 2.6.99.2). Genes: pdxJ (HNP55_000874, A0A840L8A5)
  3-amino-2-oxopropyl phosphate + 1-deoxy-D-xylulose 5-phosphate = pyridoxine 5'-phosphate + phosphate + 2 H2O + H(+) [RHEA:15265]
